One subsystem of AGORA2 Burkholderia cenocepacia J2315, a genome-scale metabolic model of Burkholderia cenocepacia J2315, version 2.01: 20 reactions and 69 genes.

1. amino acid:2-oxo-acid aminotransferase
   Amino acid + Aliphatic oxo acid <=> 2-Oxocarboxylate + Homoamino acid  (cytosol)
   Genes: WL90_RS13085 [WP_006488944.1]

2. 2-Oxoaldehyde:NAD+ 2-oxidoreductase
   2-Oxoaldehyde + H2O + NAD+ <=> 2-Oxocarboxylate + 2 H+ + NADH  (cytosol)
   Genes: WP_006491048.1 or WP_006491335.1

3. ADP:alpha-D-aldose-1-phosphate adenylyltransferase
   ADP + beta-L-Aldose 1-phosphate <=> ADP-aldose + phosphate  (cytosol)
   Genes: WP_006484806.1

4. Amide hydrolase
   Amide + H2O <=> R total + Ammonium  (cytosol)
   Genes: (QU43_RS46650 or WP_006488001.1) or WL90_RS24400 [WP_006483595.1] or QU43_RS51345

5. cyclic 2,3-diphosphoglycerate synthase
   2,3-bisphosphonato-D-glycerate(5-) + ATP + H+ <=> ADP + Cyclic 2,3-bisphospho-D-glycerate + phosphate  (cytosol)
   Genes: QU43_RS46635 or ispF [WP_006488015.1]

6. D-Glyceraldehyde 3-phosphate phosphatase
   L-arginine + Glyceraldehyde 3-phosphate <=> H+ + L-N2-(2-Carboxyethyl)arginine + phosphate  (cytosol)
   Genes: WP_006485350.1 or QU43_RS38080 or WL90_RS28410 [WP_006485223.1] or QU43_RS61945

7. Carboxylic Acid Dissociation, EC 4.2.1.1
   CO2 + H2O <=> H+ + Bicarbonate  (cytosol)
   Genes: (QU43_RS39915 or QU43_RS56380 or WL90_RS23060 [WP_006485475.1] or WL90_RS11930 [WP_006497012.1] or WP_006493618.1 or QU43_RS48415) or WL90_RS33275 [WP_006491343.1]

8. Peptide-L-Aspartate, 2-Oxoglutarate:Oxygen Oxidoreductase (3-Hydroxylating), EC 1.14.11.16
   Peptide-L-Aspartate + 2-Oxoglutarate + O2 => Peptide-3-Hydroxy-L-Aspartate + CO2 + Succinate  (cytosol)
   Genes: WL90_RS16095 [WP_006482801.1] or WP_006489741.1 or WL90_RS21860 [WP_006483085.1] or WL90_RS34525 [WP_006485056.1]

9. S-Adenosyl-L-Methionine:2- (3-Carboxy-3-Aminopropyl)-L-Histidine Methyltransferase, EC 2.1.1.98
   Peptide-2-[3-Carboxy-3-(Methylammonio)Propyl]-L-Histidine + S-Adenosyl-L-homocysteine + H+ <=> Peptide-2-(3-Carboxy-3-Aminopropyl)-L-Histidine + S-Adenosyl-L-methionine  (cytosol)
   Genes: WP_006485675.1

10. alcohol:NAD+ oxidoreductase
   2-Hydroxymethylnaphthalene + NAD+ <=> 2-Naphthaldehyde + H+ + NADH  (cytosol)
   Genes: QU43_RS55840 or WP_006497650.1 or WP_006490703.1 or WL90_RS13960 [WP_006477897.1] or QU43_RS57220 or QU43_RS59900 or WP_006488415.1 or QU43_RS39005 or psrA [WP_006488762.1] or QU43_RS69035 or QU43_RS56740 or WP_006488869.1 or WP_006485962.1 or WP_006490967.1 or WP_006482794.1 or WP_006482573.1 or WP_034178406.1 or WP_006488306.1 or QU43_RS62220 or WP_012493300.1

11. alcohol:NAD+ oxidoreductase
   1-Hydroxymethylnaphthalene + NAD+ <=> 1-Naphthaldehyde + H+ + NADH  (cytosol)
   Genes: WP_006488306.1 or QU43_RS62220 or WP_012493300.1 or WP_006485962.1 or WP_006490967.1 or WP_006482794.1 or WP_006482573.1 or WP_034178406.1 or QU43_RS39005 or psrA [WP_006488762.1] or QU43_RS69035 or QU43_RS56740 or WP_006488869.1 or WP_006497650.1 or QU43_RS55840 or WL90_RS13960 [WP_006477897.1] or WP_006490703.1 or QU43_RS59900 or QU43_RS57220 or WP_006488415.1

12. NAD+:peptide-diphthamide N-(ADP-D-ribosyl)transferase
   NAD+ + Peptide diphthamide <=> H+ + Nicotinamide + Peptide N-(ADP-D-ribosyl)diphthamide  (cytosol)
   Genes: WP_006485638.1 or QU43_RS72285

13. primary_alcohol:NAD+ oxidoreductase
   Primary alcohol + NAD+ <=> Aldehyde + H+ + NADH  (cytosol)
   Genes: WP_006482573.1 or WP_006490967.1 or WP_006482794.1 or WP_034178406.1 or WP_006485962.1 or QU43_RS62220 or WP_006488306.1 or WP_012493300.1 or QU43_RS59900 or QU43_RS57220 or WP_006488415.1 or WP_006497650.1 or QU43_RS55840 or WP_006490703.1 or WL90_RS13960 [WP_006477897.1] or QU43_RS56740 or WP_006488869.1 or QU43_RS39005 or psrA [WP_006488762.1] or QU43_RS69035

14. Aldehyde:oxygen oxidoreductase
   Aldehyde + H2O + O2 => R total + Hydrogen peroxide + H+  (cytosol)
   Genes: WP_006485804.1 or WP_006483637.1 or WP_006484714.1

15. [Acetyl-CoA carboxylase] phosphate phosphohydrolase
   [Acetyl-CoA carboxylase] phosphate + H2O <=> [Acetyl-CoA carboxylase] + H+ + phosphate  (cytosol)
   Genes: WP_006490500.1 or WP_006486109.1 or WP_012493030.1

16. Peroxidase (Multiple Substrates), EC 1.11.1.21, 1.11.1.6, 1.11.1.7
   Hydrogen peroxide + methanol => formaldehyde + 2 H2O  (cytosol)
   Genes: (WP_006490826.1 or WL90_RS25745 [WP_006483787.1] or WP_006490333.1 or QU43_RS64890 or QU43_RS55320 or QU43_RS59030 or WP_006493049.1 or QU43_RS53200 or WL90_RS20910 [WP_006491398.1] or QU43_RS54115 or QU43_RS71830 or QU43_RS64915) or (QU43_RS53200 or WL90_RS03890 [WP_006476788.1] or WL90_RS25255 [WP_012493176.1] or QU43_RS64890)

17. Secondary_alcohol:NAD+ oxidoreductase
   Secondary alcohol + NAD+ <=> H+ + Ketone + NADH  (cytosol)
   Genes: WP_006488415.1 or QU43_RS57220 or QU43_RS59900 or WP_006490703.1 or WL90_RS13960 [WP_006477897.1] or QU43_RS55840 or WP_006497650.1 or WP_006488869.1 or QU43_RS56740 or QU43_RS69035 or psrA [WP_006488762.1] or QU43_RS39005 or WP_034178406.1 or WP_006482794.1 or WP_006490967.1 or WP_006482573.1 or WP_006485962.1 or WP_012493300.1 or QU43_RS62220 or WP_006488306.1

18. CTP:D-Tagatose 6-Phosphate 1-Phosphotransferase
   D-tagatofuranose 6-phosphate(2-) + CTP <=> D-tagatofuranose 1,6-bisphosphate(4-) + CDP + H+  (cytosol)
   Genes: QU43_RS53040

19. ITP:D-Tagatose 6-Phosphate 1-Phosphotransferase
   D-tagatofuranose 6-phosphate(2-) + ITP(3-) <=> D-tagatofuranose 1,6-bisphosphate(4-) + H+ + IDP(3-)  (cytosol)
   Genes: QU43_RS53040

20. (S)-Methylmalonate Semialdehyde:Oxygen Oxidoreductase Valine, Leucine And Isoleucine Degradation, EC 1.2.3.1
   Methylmalonate + Hydrogen peroxide + H+ <=> 2-methyl-3-oxopropanoate + H2O + O2  (cytosol)
   Genes: WP_006484714.1 or WP_006483637.1 or WP_006485804.1

Genes: WL90_RS13085, WP_006491048.1, WP_006491335.1, WP_006484806.1, WP_006485804.1, WP_006483637.1, WP_006484714.1, QU43_RS46650, WP_006488001.1, WL90_RS24400, QU43_RS51345, QU43_RS46635, ispF, WP_006485350.1, QU43_RS38080, WL90_RS28410, QU43_RS61945, QU43_RS39915, QU43_RS56380, WL90_RS23060, WL90_RS11930, WP_006493618.1, QU43_RS48415, WL90_RS33275, WL90_RS16095, WP_006489741.1, WL90_RS21860, WL90_RS34525, WP_006485675.1, QU43_RS55840, WP_006497650.1, WP_006490703.1, WL90_RS13960, QU43_RS57220, QU43_RS59900, WP_006488415.1, QU43_RS39005, psrA, QU43_RS69035, QU43_RS56740, WP_006488869.1, WP_006485962.1, WP_006490967.1, WP_006482794.1, WP_006482573.1, WP_034178406.1, WP_006488306.1, QU43_RS62220, WP_012493300.1, WP_006485638.1, QU43_RS72285, WP_006490500.1, WP_006486109.1, WP_012493030.1, WP_006490826.1, WL90_RS25745, WP_006490333.1, QU43_RS64890, QU43_RS55320, QU43_RS59030, WP_006493049.1, QU43_RS53200, WL90_RS20910, QU43_RS54115, QU43_RS71830, QU43_RS64915, WL90_RS03890, WL90_RS25255, QU43_RS53040

Subsystem: Miscellaneous